Organism: Inquilinus limosus. Proteins placed by automatic annotation (unreviewed entries).

Sub-pathway: UMP from uracil
Step 1 of 1: uracil phosphoribosyltransferase (EC 2.4.2.9). Genes: upp (BWR60_24655, A0A211ZGS1)
  UMP + diphosphate = 5-phospho-alpha-D-ribose 1-diphosphate + uracil [RHEA:13017]

Pathway: UMP biosynthesis via salvage pathway (pyrimidine metabolism) in Inquilinus limosus.
